Regulon: AA46G00202 targets
Species: Aethionema arabicum
Database: PlantRegMap
Method: promoter motif matches that lie in conserved elements or pass the FunTFBS conservation filter

Targets with a functional binding site (FunTFBS) (8):
AA119G00021, AA21G00270, AA227G00004, AA31G00874, AA32G00095, AA39G00494, AA44G00196, AA54G00240

Targets with a motif in a conserved element (96):
AA102G00009, AA102G00150, AA10G00048, AA10G00090, AA10G00094, AA119G00007, AA11G00077, AA123G00026, AA123G00112, AA12G00098, AA15G00110, AA15G00111, AA17G00045, AA17G00127, AA18G00138, AA19G00145, AA19G00162, AA19G00186, AA19G00192, AA19G00203, AA19G00341, AA25G00100, AA25G00101, AA26G00010, AA26G00117,
AA26G00291, AA26G00638, AA26G00761, AA27G00108, AA27G00109, AA27G00110, AA27G00111, AA27G00112, AA27G00113, AA27G00114, AA27G00115, AA27G00193, AA29G00333, AA30G00096, AA30G00309, AA30G00310, AA30G00358, AA312G00008, AA31G00462, AA31G00463, AA31G00710, AA31G00722, AA32G00251, AA32G00322, AA32G00323,
AA32G00596, AA32G00645, AA32G01203, AA32G01204, AA33G00227, AA34G00039, AA36G00009, AA39G00024, AA39G00025, AA39G00139, AA39G00258, AA39G00259, AA39G00626, AA39G00683, AA40G00217, AA44G00027, AA44G00517, AA44G00669, AA46G00148, AA46G00195, AA46G00200, AA46G00219, AA472G00001, AA4G00153, AA4G00238,
AA53G01125, AA60G00073, AA60G00209, AA61G00356, AA61G00643, AA63G00015, AA65G00183, AA6G00243, AA6G00250, AA751G00004, AA83G00007, AA87G00294, AA8G00292, AA8G00293, AA93G00062, AA93G00109, AA93G00125, AA93G00154, AA93G00165, AA96G00097, AA9G00029
